# Other glycan degradation - Saccharolobus shibatae
KEGG pathway sshi00511
Organism: Saccharolobus shibatae (Prokaryotes > Archaea > Thermoproteota > Saccharolobus)
Genes are placed on KEGG's reference pathway by orthology. The organism may not use every step.
Class: Metabolism > Glycan biosynthesis and metabolism

Genes:
* J5U23_00459: beta-galactosidase [K01190; EC 3.2.1.23]
* J5U23_00486: beta-galactosidase [K01190; EC 3.2.1.23]
* J5U23_00499: alpha-mannosidase [K01191; EC 3.2.1.24]
* J5U23_00423: alpha-L-fucosidase [K01206; EC 3.2.1.51]
